A KEGG organism pathway
Organism: Streptomyces huasconensis (Prokaryotes > Bacteria > Actinomycetota > Streptomyces)
Genes are placed on KEGG's reference pathway by orthology. The organism may not use every step.

[Reaction sequence 1 (genes listed for only part of it)]
(1) L-Glutamate => 4-Aminobutanoate. Reaction R00261. No gene is listed for this step.
(2) 4-Aminobutanoate <=> Succinate semialdehyde. 4-Aminobutanoate + 2-Oxoglutarate <=> Succinate semialdehyde + L-Glutamate (R01648, EC 2.6.1.19). Catalysed by 4-aminobutyrate aminotransferase: J2N69_31030; 4-aminobutyrate aminotransferase / (S)-3-amino-2-methylpropionate transaminase / 5-aminovalerate transaminase: gabT (J2N69_27135).
(3) Succinate semialdehyde => Succinate. Succinate semialdehyde + NAD+ + H2O <=> Succinate + NADH + H+ (R00713, EC 1.2.1.16). Catalysed by succinate-semialdehyde dehydrogenase / glutarate-semialdehyde dehydrogenase: J2N69_33420, J2N69_35745, J2N69_22380. Alternatively: Succinate semialdehyde + NADP+ + H2O <=> Succinate + NADPH + H+ (R00714, EC 1.2.1.16, 1.2.1.79). Catalysed by succinate-semialdehyde dehydrogenase / glutarate-semialdehyde dehydrogenase: J2N69_33420, J2N69_35745, J2N69_22380.

[Further reactions]
* L-Glutamate <=> Ammonia + 2-Oxoglutarate. L-Glutamate + NAD+ + H2O <=> 2-Oxoglutarate + Ammonia + NADH + H+ (R00243, EC 1.4.1.2). Catalysed by glutamate dehydrogenase: J2N69_13870.
* L-Glutamate <=> Ammonia + 2-Oxoglutarate. L-Glutamate + NADP+ + H2O <=> 2-Oxoglutarate + Ammonia + NADPH + H+ (R00248, EC 1.4.1.13, 1.4.1.4). Catalysed by glutamate dehydrogenase (NADP+): gdhA (J2N69_00645); glutamate synthase (NADPH) large chain: gltB (J2N69_08630); glutamate synthase (NADPH) small chain: J2N69_08625.
* L-Glutamine + 2-Oxoglutarate => L-Glutamate. 2 L-Glutamate + NADP+ <=> L-Glutamine + 2-Oxoglutarate + NADPH + H+ (R00114, EC 1.4.1.13). Catalysed by glutamate synthase (NADPH) large chain: gltB; glutamate synthase (NADPH) small chain: J2N69_08625.
* L-Glutamate => L-Glutamine. ATP + L-Glutamate + Ammonia <=> ADP + Orthophosphate + L-Glutamine (R00253, EC 6.3.1.2). Catalysed by glutamine synthetase: J2N69_06140, glnA (J2N69_09490), J2N69_09570, J2N69_09705.
* L-Glutamine => Ammonia + L-Glutamate. L-Glutamine + H2O <=> L-Glutamate + Ammonia (R00256, EC 3.5.1.2, 6.3.5.5). Catalysed by glutaminase: J2N69_00840; carbamoyl-phosphate synthase large subunit: carB (J2N69_05440); carbamoyl-phosphate synthase small subunit: carA (J2N69_05445); phosphoribosylformylglycinamidine synthase subunit PurQ / glutaminase: purQ (J2N69_17675).
* L-Glutamine => Carbamoyl phosphate. 2 ATP + L-Glutamine + HCO3- + H2O <=> 2 ADP + Orthophosphate + L-Glutamate + Carbamoyl phosphate (R00575, EC 6.3.5.5). Catalysed by carbamoyl-phosphate synthase large subunit: carB; carbamoyl-phosphate synthase small subunit: carA.
* L-Glutamine => D-Glucosamine 6-phosphate. L-Glutamine + D-Fructose 6-phosphate <=> L-Glutamate + D-Glucosamine 6-phosphate (R00768, EC 2.6.1.16). Catalysed by glutamine---fructose-6-phosphate transaminase (isomerizing): glmS (J2N69_12670).
* L-Glutamine => 5-Phosphoribosylamine. 5-Phosphoribosylamine + Diphosphate + L-Glutamate <=> L-Glutamine + 5-Phospho-alpha-D-ribose 1-diphosphate + H2O (R01072, EC 2.4.2.14). Catalysed by amidophosphoribosyltransferase: purF (J2N69_17640).
* (S)-1-Pyrroline-5-carboxylate <=> L-Glutamate. (S)-1-Pyrroline-5-carboxylate + NAD+ + 2 H2O <=> L-Glutamate + NADH + H+ (R00707, EC 1.2.1.88). Catalysed by 1-pyrroline-5-carboxylate dehydrogenase: pruA (J2N69_26305).
* (S)-1-Pyrroline-5-carboxylate <=> L-Glutamate. (S)-1-Pyrroline-5-carboxylate + NADP+ + 2 H2O <=> L-Glutamate + NADPH + H+ (R00708, EC 1.2.1.88). Catalysed by 1-pyrroline-5-carboxylate dehydrogenase: pruA.
* L-Alanine <=> Pyruvate. L-Alanine + 2-Oxoglutarate <=> Pyruvate + L-Glutamate (R00258, EC 2.6.1.2). Catalysed by alanine-synthesizing transaminase: J2N69_30605, J2N69_23475.
* Pyruvate => L-Alanine. L-Alanine + NAD+ + H2O <=> Pyruvate + Ammonia + NADH + H+ (R00396, EC 1.4.1.1). Catalysed by alanine dehydrogenase: ald (J2N69_07170).
* L-Aspartate <=> Oxaloacetate. L-Aspartate + 2-Oxoglutarate <=> Oxaloacetate + L-Glutamate (R00355, EC 2.6.1.1). Catalysed by aspartate aminotransferase: J2N69_21920.
* L-Aspartate => Oxaloacetate. L-Aspartate + H2O + Oxygen <=> Oxaloacetate + Ammonia + Hydrogen peroxide (R00357, EC 1.4.3.16). Catalysed by L-aspartate oxidase: J2N69_20820.
* L-Asparagine => L-Aspartate. L-Asparagine + H2O <=> L-Aspartate + Ammonia (R00485, EC 3.5.1.1). Catalysed by L-asparaginase: J2N69_04515.
* L-Aspartate => Fumarate. L-Aspartate <=> Fumarate + Ammonia (R00490, EC 4.3.1.1). Catalysed by aspartate ammonia-lyase: aspA (J2N69_04510).
* L-Aspartate <=> L-Asparagine. ATP + L-Aspartate + L-Glutamine + H2O <=> AMP + Diphosphate + L-Asparagine + L-Glutamate (R00578, EC 6.3.5.4). Catalysed by asparagine synthase (glutamine-hydrolysing): asnB (J2N69_28455), asnB (J2N69_31115), J2N69_33320, J2N69_00490, asnB (J2N69_01770), asnB (J2N69_02590), J2N69_14485.
* L-Aspartate => N6-(1,2-Dicarboxyethyl)-AMP. GTP + IMP + L-Aspartate <=> GDP + Orthophosphate + N6-(1,2-Dicarboxyethyl)-AMP (R01135, EC 6.3.4.4). Catalysed by adenylosuccinate synthase: J2N69_19660.
* N6-(1,2-Dicarboxyethyl)-AMP => Fumarate. N6-(1,2-Dicarboxyethyl)-AMP <=> Fumarate + AMP (R01083, EC 4.3.2.2). Catalysed by adenylosuccinate lyase: purB (J2N69_02085).
* L-Aspartate => N-Carbamoyl-L-aspartate. Carbamoyl phosphate + L-Aspartate <=> Orthophosphate + N-Carbamoyl-L-aspartate (R01397, EC 2.1.3.2). Catalysed by aspartate carbamoyltransferase catalytic subunit: J2N69_05460.
* L-Aspartate => N-(L-Arginino)succinate. ATP + L-Citrulline + L-Aspartate <=> AMP + Diphosphate + N-(L-Arginino)succinate (R01954, EC 6.3.4.5). Catalysed by argininosuccinate synthase: argG (J2N69_34635).
* N-(L-Arginino)succinate => Fumarate. N-(L-Arginino)succinate <=> Fumarate + L-Arginine (R01086, EC 4.3.2.1). Catalysed by argininosuccinate lyase: argH (J2N69_05920).

The pathway described above: Alanine, aspartate and glutamate metabolism - Streptomyces huasconensis
KEGG pathway shk00250
Class: Metabolism > Amino acid metabolism
